Organism: Sporolactobacillus laevolacticus DSM 442. Proteins placed by automatic annotation (unreviewed entries).

Sub-pathway: glycine from L-serine
Step 1 of 1: glycine hydroxymethyltransferase (EC 2.1.2.1). Genes: glyA (P343_07130, V6IYA3)
  (6R)-5,10-methylene-5,6,7,8-tetrahydrofolate + glycine + H2O = (6S)-5,6,7,8-tetrahydrofolate + L-serine [RHEA:15481]

Pathway: glycine biosynthesis (amino-acid biosynthesis) in Sporolactobacillus laevolacticus DSM 442.
